Redox Metabolism in Mycobacterium lepromatosis Mx1 22A
Subsystem of EMBL GEMs Mycobacterium lepromatosis Mx1 22A, a genome-scale metabolic model of Mycobacterium lepromatosis Mx1 22A. It holds 3 reactions and 3 genes.
The model file names no subsystems; reactions are grouped by the subsystem or pathway that their identifiers have in BiGG, VMH, KEGG or MetaCyc, so a group may be only a fragment of its pathway.

- Formaldehyde + H2O + NAD+ => Formate + 2 H+ + NADH in the cytosol. Aldehyde dehydrogenase  formaldehyde  NAD (EC 1.2.1.46), encoded by WP_045842638.1 or WP_045843359.1.
- Mycothiol (reduced) + Bimane => 2 H+ + Bimane conjugated mycothiol (mtb) in the cytosol. BMNMSHS, no gene assigned.
- ATP + L-Cysteine + 1D-myo-inositol 2-deoxy-D-glucopyranoside => AMP + 2 H+ + Diphosphate + Cys-1D-myo-inositol 2-deoxy-D-glucopyranoside in the cytosol. Cys-1D-myo-inositol 2-deoxy-D-glucopyranoside synthase, encoded by WP_045843047.1.

Genes: WP_045842638.1, WP_045843359.1, WP_045843047.1